Glycosylphosphatidylinositol-anchor biosynthesis in Aspergillus fumigatus Af293

Class: Glycolipid biosynthesis. Proteins placed by automatic annotation (unreviewed entries).

Other members. Genes: AFUA_8G02060 (Q4WBF0), AFUA_6G04290 (Q4WDC7), AFUA_6G07180 (Q4WN91), AFUA_4G08200 (Q4WP66), AFUA_1G16950 (Q4WRA7), AFUA_1G15130 (Q4WRT8), AFUA_1G14140 (Q4WS36), AFUA_5G12550 (Q4WVL6), AFUA_3G07170 (Q4WWV2), AFUA_3G13360 (Q4WYK5)
